Organism: Spirodela polyrhiza. PlantSEED functional roles with their genes and reactions; genes were assigned by protein similarity to curated Arabidopsis enzymes.

Malonyl CoA-acyl carrier protein transacylase (EC 2.3.1.39)
  genes: Spipo22G0028800
  H+ + Malonyl-CoA + ACP <=> CoA + Malonyl-acyl-carrierprotein-
3-oxoacyl-[acyl-carrier-protein] synthase, KASII (EC 2.3.1.179)
  genes: Spipo0G0033200
  2 H+ + Malonyl-CoA + Palmitoyl-ACP <=> CoA + CO2 + 3-Oxostearoyl-[acp]

PlantSEED subsystem: Fatty acid biosynthesis (mitochondrial).
Class: Fatty acids
MetaCyc pathways covered: fatty acid biosynthesis (plant mitochondria)